A KEGG organism pathway
Organism: Mycobacterium seoulense (Prokaryotes > Bacteria > Actinomycetota > Mycobacterium)
Derived from the reference map by orthology, which does not show that the pathway is active here.

Reactions:
  L-Selenocysteine => L-Alanine + Hydrogen selenide. L-Selenocysteine + Reduced acceptor <=> Hydrogen selenide + L-Alanine + Acceptor (R03599, EC 4.4.1.16). Catalysed by cysteine desulfurase / selenocysteine lyase: csd2 (MSEO_09150).
  Hydrogen selenide => Selenophosphoric acid. ATP + Hydrogen selenide + H2O <=> AMP + Selenophosphoric acid + Orthophosphate (R03595, EC 2.7.9.3). Catalysed by selenide, water dikinase: selD (MSEO_36040).
  L-Seryl-tRNA(Sec) + Selenophosphoric acid => L-Selenocysteinyl-tRNA(Sec). L-Seryl-tRNA(Sec) + Selenophosphoric acid <=> L-Selenocysteinyl-tRNA(Sec) + Orthophosphate (R08219, EC 2.9.1.1). Catalysed by L-seryl-tRNA(Ser) seleniumtransferase: selA (MSEO_36050).
  Selenate => Adenylyl selenate. ATP + Selenate <=> Diphosphate + Adenylyl selenate (R04929, EC 2.7.7.4). Catalysed by bifunctional enzyme CysN/CysC: cysNC (MSEO_24930); sulfate adenylyltransferase subunit 2: cysD (MSEO_24940); sulfate adenylyltransferase: MSEO_25970.
  L-Selenocysteine => L-Selenocystathionine. O-Phosphorylhomoserine + L-Selenocysteine <=> L-Selenocystathionine + Orthophosphate (R04944, EC 2.5.1.48). Catalysed by cystathionine gamma-synthase: metB (MSEO_27240).
  L-Selenocystathionine => Selenohomocysteine. L-Selenocystathionine + H2O <=> Selenohomocysteine + Ammonia + Pyruvate (R04941, EC 4.4.1.13). Catalysed by cysteine-S-conjugate beta-lyase: MSEO_20640.
  Selenohomocysteine => L-Selenomethionine. Selenohomocysteine + 5-Methyltetrahydropteroyltri-L-glutamate <=> L-Selenomethionine + Tetrahydropteroyltri-L-glutamate (R09365, EC 2.1.1.13, 2.1.1.14). Catalysed by 5-methyltetrahydrofolate--homocysteine methyltransferase: MSEO_18130; 5-methyltetrahydropteroyltriglutamate--homocysteine methyltransferase: metE (MSEO_26680).
  L-Selenomethionine => Selenomethionyl-tRNA(Met). ATP + L-Selenomethionine + tRNA(Met) <=> AMP + Diphosphate + Selenomethionyl-tRNA(Met) (R04773, EC 6.1.1.10). Catalysed by methionyl-tRNA synthetase: metG (MSEO_27990).
  L-Selenocysteine => L-Selenocystathionine. O-Succinyl-L-homoserine + L-Selenocysteine <=> L-Selenocystathionine + Succinate (R04946, EC 2.5.1.48). Catalysed by cystathionine gamma-synthase: metB.
  Selenite => Hydrogen selenide. Hydrogen selenide + 3 NADP+ + 3 H2O <=> Selenite + 3 NADPH + 5 H+ (R03596, EC 1.8.1.9). Catalysed by thioredoxin reductase (NADPH): trxB_1 (MSEO_20250), trxB1 (MSEO_23900), trx (MSEO_09210), trxB_2 (MSEO_40180), MSEO_49170.
  Methylselenic acid => Methaneselenol. 2 NADPH + 2 H+ + Methylselenic acid <=> 2 NADP+ + 2 H2O + Methaneselenol (R09372, EC 1.8.1.9). Catalysed by thioredoxin reductase (NADPH): trxB_1, trxB1, trx, trxB_2, MSEO_49170.

This pathway is Selenocompound metabolism - Mycobacterium seoulense.
KEGG pathway mseo00450
Class: Metabolism > Metabolism of other amino acids
